Type II secretion/Type IV pili in Kroppenstedtia eburnea DSM 45196

Genome GCF_013282215.1 (Bacilli); 6 of 27 orthologous groups present.

- GspE, Type II secretion system/type IV pilus assembly ATPase GspE/PulE/PilB (COG2804): GXN75_RS11635 (WP_076523422.1, 360 aa)
- GspF, Type II secretion system/type IV pilus membrane platform protein GspF/PulF/PilC (COG1459): GXN75_RS11630 (WP_076523420.1, 348 aa)
- GspL, Type II secretion system/type IV pilus alignment protein GspL/PulL/PilM (COG4972): GXN75_RS14885 (WP_076525440.1, 334 aa)
- GspO, Type II secretion system/type IV prepilin peptidase GspO/PulO/PilD (COG1989): GXN75_RS07215 (WP_052528575.1, 209 aa)
- GspO, Type II secretion system/type IV prepilin peptidase GspO/PulO/PilD (COG2165): GXN75_RS11615 (WP_076523418.1, 121 aa)
- PilF, Type IV pilus assembly pilotin PilF, contains TPR repeats (COG3063): GXN75_RS13025 (WP_076524172.1, 482 aa)
Not found in this genome: EpsS (COG6003), FimT (COG4970), GspC (COG3031), GspD (COG1450), GspM (COG3166), GspN (COG6001), GspS (COG6002), ComE (COG4796), PulJ (COG4795), PilO (COG3167), FimV (COG3170), PilA (COG4969), PilE (COG4968), PilJ (COG6004), PilT (COG2805), PilV (COG4967), PilW (COG4966), PilX (COG4726), PilY1 (COG3419), PilX2 (COG6006), PilY2 (COG6005)
